Organism: Pseudoflavonifractor capillosus ATCC 29799. Proteins placed by automatic annotation (unreviewed entries).

Sub-pathway: XMP from IMP
Step 1 of 1: IMP dehydrogenase (EC 1.1.1.205). Genes: guaB (BACCAP_04867, A6P2Y3)
  IMP + NAD(+) + H2O = XMP + NADH + H(+) [RHEA:11708]

Pathway: XMP biosynthesis via de novo pathway (purine metabolism) in Pseudoflavonifractor capillosus ATCC 29799.
